# Porphyrin metabolism - Encephalitozoon intestinalis
KEGG pathway ein00860
Organism: Encephalitozoon intestinalis (Eukaryotes > Fungi > Fungi incertae sedis > Microsporidia)
The steps and any description are KEGG's general ones. This genome's genes are matched to them by orthology.
Only part of this genome's gene assignments is listed here.
Class: Metabolism > Metabolism of cofactors and vitamins

Porphyrins are a group of chemical compounds with the backbone ring structure consisting of four linked pyrrole units. Metal complexes of porphyrins, as well as those of corrinoids with the one-carbon shorter ring structure, play important biological roles. They include iron-containing heme, magnesium-containing chlorophyll, nickel-containing coenzyme F430 and cobalt-containing cobamide (such as vitamin B12 coenzyme) as shown in this map.

Reactions:
* Fe2+ => Fe3+. Oxygen + 4 Fe2+ + 4 H+ <=> 4 Fe3+ + 2 H2O (R00078, EC 1.16.3.1). Catalysed by ferritin heavy chain: Eint_061340; frataxin: Eint_011240.
